Organism: Phycisphaera mikurensis NBRC 102666, genome GCF_000284115.1 (Planctomycetota); 10 of 14 orthologous groups of one pathway present.

- GlnS, Glutamyl-tRNA synthetase (COG0008; EC 6.1.1.17): PSMK_RS01780 (WP_014435757.1, 562 aa), PSMK_RS08755 (WP_014437211.1, 320 aa), PSMK_RS15830 (WP_014435478.1, 502 aa)
- HemA, Glutamyl-tRNA reductase (COG0373; EC 1.2.1.70): PSMK_RS05335 (WP_014436499.1, 450 aa)
- HemL, Glutamate-1-semialdehyde aminotransferase (COG0001; EC 5.4.3.8): PSMK_RS02780 (WP_014435970.1, 461 aa)
- HemB, Delta-aminolevulinic acid dehydratase (porphobilinogen synthase) (COG0113; EC 4.2.1.24): PSMK_RS12480 (WP_014437973.1, 337 aa)
- HemC, Porphobilinogen deaminase (COG0181; EC 2.5.1.61): PSMK_RS01750 (WP_083855252.1, 368 aa)
- HemD, Uroporphyrinogen-III synthase (COG1587; EC 4.2.1.75): PSMK_RS03185 (WP_075077307.1, 540 aa)
- HemN, Coproporphyrinogen III oxidase, SAM-dependent (COG0635; EC 1.3.98.3): PSMK_RS06380 (WP_014436723.1, 443 aa)
- FldA, Protoporphyrinogen IX dehydrogenase (menaquionone) (COG0716; EC 1.3.5.3): PSMK_RS05530 (WP_014436543.1, 173 aa)
- HemY, Protoporphyrinogen IX oxidase (COG1232; EC 1.3.3.4): PSMK_RS08950 (WP_014437248.1, 444 aa), PSMK_RS09400 (WP_083855130.1, 544 aa)
- CysG2, Siroheme synthase (precorrin-2 oxidase/ferrochelatase domain) (COG1648; EC 1.3.1.76): PSMK_RS05325 (WP_014436497.1, 230 aa)
Not found in this genome: HemE (COG0407), HemF (COG0408), HemJ (COG1981), HemH (COG0276)

Pathway or system: Heme biosynthesis.
